# D-Amino acid metabolism - Actinocatenispora thailandica
KEGG pathway atl00470
Organism: Actinocatenispora thailandica (Prokaryotes > Bacteria > Actinomycetota > Actinocatenispora)
Genes are placed on KEGG's reference pathway by orthology. The organism may not use every step.
Class: Metabolism > Metabolism of other amino acids

Reactions
- cis-4-Hydroxy-D-proline => 1-Pyrroline-4-hydroxy-2-carboxylate. cis-4-Hydroxy-D-proline + Acceptor <=> 1-Pyrroline-4-hydroxy-2-carboxylate + Reduced acceptor (R11428, EC 1.5.99.-). Catalysed by D-hydroxyproline dehydrogenase subunit beta: Athai_39520; D-hydroxyproline dehydrogenase subunit alpha: Athai_33450, Athai_39540.
- 1-Pyrroline-4-hydroxy-2-carboxylate => 2,5-Dioxopentanoate. 1-Pyrroline-4-hydroxy-2-carboxylate + H2O <=> 2,5-Dioxopentanoate + Ammonia (R02280, EC 3.5.4.22). Catalysed by 1-pyrroline-4-hydroxy-2-carboxylate deaminase: dapA_2 (Athai_39550).
- L-Alanine <=> D-Alanine (R00401, EC 5.1.1.1). Catalysed by alanine racemase: alr (Athai_53230).
- D-Alanine => D-Alanyl-D-alanine. ATP + 2 D-Alanine <=> ADP + Orthophosphate + D-Alanyl-D-alanine (R01150, EC 6.3.2.4). Catalysed by D-alanine-D-alanine ligase: ddlA_2 (Athai_63890), ddlA_1 (Athai_22370).
- L-Aspartate <=> D-Aspartate (R00491, EC 5.1.1.13). Catalysed by aspartate racemase: Athai_10080.
- D-Glutamine => D-Glutamate. D-Glutamine + H2O <=> D-Glutamate + Ammonia (R01579, EC 3.5.1.2). Catalysed by phosphoribosylformylglycinamidine synthase subunit PurQ / glutaminase: purL_1 (Athai_66050).
- D-Glutamate => UDP-N-acetylmuramoyl-L-alanyl-D-glutamate. ATP + UDP-N-acetylmuramoyl-L-alanine + D-Glutamate <=> ADP + Orthophosphate + UDP-N-acetylmuramoyl-L-alanyl-D-glutamate (R02783, EC 6.3.2.9). Catalysed by UDP-N-acetylmuramoylalanine--D-glutamate ligase: murD (Athai_24590).
- D-Glutamate => N-Acetyl-D-glutamate. D-Glutamate + Acetyl-CoA <=> N-Acetyl-D-glutamate + CoA (R13096, EC 2.3.1.-). Catalysed by D-glutamate N-acetyltransferase: Athai_56280.
- N-Acetyl-D-glutamate <=> N-Acetyl-L-glutamate (R13097, EC 5.1.1.25). Catalysed by L-Ala-D/L-Glu epimerase / N-acetyl-D-glutamate racemase: ykfB (Athai_25560).
- L-Glutamate <=> D-Glutamate (R00260, EC 5.1.1.3). Catalysed by glutamate racemase: murI (Athai_51040).
- D-Cysteine => Pyruvate. D-Cysteine + H2O <=> Hydrogen sulfide + Ammonia + Pyruvate (R01874, EC 4.4.1.15). Catalysed by D-cysteine desulfhydrase: Athai_13750.
- L-Proline <=> D-Proline (R01255, EC 5.1.1.4). Catalysed by proline racemase: Athai_36430, Athai_39560.
- LL-2,6-Diaminoheptanedioate <=> meso-2,6-Diaminoheptanedioate (R02735, EC 5.1.1.7). Catalysed by diaminopimelate epimerase: dapF (Athai_41120).
- meso-2,6-Diaminoheptanedioate => L-Lysine. meso-2,6-Diaminoheptanedioate <=> L-Lysine + CO2 (R00451, EC 4.1.1.20). Catalysed by diaminopimelate decarboxylase: lysA (Athai_36010).
- D-Lysine <=> (2R,5S)-2,5-Diaminohexanoate (R02852, EC 5.4.3.3). Catalysed by beta-lysine 5,6-aminomutase alpha subunit: Athai_29180; beta-lysine 5,6-aminomutase beta subunit: Athai_29170.
